A KEGG organism pathway
Organism: Enterobacter dykesii (Prokaryotes > Bacteria > Enterobacteria > Enterobacter)
The steps and any description are KEGG's general ones. This genome's genes are matched to them by orthology.

Reactions:
  Propenoyl-CoA <=> 3-Hydroxypropionyl-CoA. 3-Hydroxypropionyl-CoA <=> Propenoyl-CoA + H2O (R03045, EC 4.2.1.17). Catalysed by enoyl-CoA hydratase: F0320_10060; 3-hydroxyacyl-CoA dehydrogenase / enoyl-CoA hydratase / 3-hydroxybutyryl-CoA epimerase: fadJ (F0320_15295); 3-hydroxyacyl-CoA dehydrogenase / enoyl-CoA hydratase / 3-hydroxybutyryl-CoA epimerase / enoyl-CoA isomerase: fadB (F0320_20615).
  3-Oxopropanoate => Acetyl-CoA. 3-Oxopropanoate + CoA + NAD+ <=> Acetyl-CoA + CO2 + NADH + H+ (R00705, EC 1.2.1.18, 1.2.1.27). Catalysed by malonate-semialdehyde dehydrogenase (acetylating) / methylmalonate-semialdehyde dehydrogenase: F0320_15910.
  3-Oxopropanoate => Acetyl-CoA. 3-Oxopropanoate + CoA + NADP+ <=> Acetyl-CoA + CO2 + NADPH + H+ (R00706, EC 1.2.1.18). Catalysed by malonate-semialdehyde dehydrogenase (acetylating) / methylmalonate-semialdehyde dehydrogenase: F0320_15910.
  beta-Alanine <=> 3-Oxopropanoate. beta-Alanine + 2-Oxoglutarate <=> 3-Oxopropanoate + L-Glutamate (R00908, EC 2.6.1.19). Catalysed by 4-aminobutyrate aminotransferase: F0320_01245.
  beta-Alanine => Pantothenate. ATP + (R)-Pantoate + beta-Alanine <=> AMP + Diphosphate + Pantothenate (R02473, EC 6.3.2.1). Catalysed by pantoate--beta-alanine ligase: panC (F0320_03515).
  L-Aspartate => beta-Alanine. L-Aspartate <=> beta-Alanine + CO2 (R00489, EC 4.1.1.11). Catalysed by aspartate 1-decarboxylase: panD (F0320_03510).
  3-Ureidopropionate <=> beta-Alanine. 3-Ureidopropionate + H2O <=> beta-Alanine + CO2 + Ammonia (R00905, EC 3.5.1.6). Catalysed by beta-ureidopropionase / N-carbamoyl-L-amino-acid hydrolase: F0320_11250.
  3-Aminopropanal => beta-Alanine. 3-Aminopropanal + NAD+ + H2O <=> beta-Alanine + NADH + H+ (R00904, EC 1.2.1.3). Catalysed by aldehyde dehydrogenase (NAD+): F0320_02560.
  4-Aminobutyraldehyde => 4-Aminobutanoate. 4-Aminobutyraldehyde + NAD+ + H2O <=> 4-Aminobutanoate + NADH + H+ (R02549, EC 1.2.1.19, 1.2.1.3). Catalysed by aldehyde dehydrogenase (NAD+): F0320_02560; aminobutyraldehyde dehydrogenase: patD (F0320_11520).
  1,3-Diaminopropane => 3-Aminopropanal. 1,3-Diaminopropane + Oxygen + H2O <=> 3-Aminopropanal + Ammonia + Hydrogen peroxide (R03139, EC 1.4.3.21). Catalysed by primary-amine oxidase: tynA (F0320_10025).

The pathway described above: beta-Alanine metabolism - Enterobacter dykesii
KEGG pathway edy00410
Class: Metabolism > Metabolism of other amino acids
